EMBL GEMs Terasakiella pusilla DSM 6293: Arginine and proline metabolism
Organism: Terasakiella pusilla DSM 6293
36 reactions and 38 genes.
The model file names no subsystems; reactions are grouped by the subsystem or pathway that their identifiers have in BiGG, VMH, KEGG or MetaCyc, so a group may be only a fragment of its pathway.

1. Acetylornithine deacetylase, EC 3.5.1.16
   N2-Acetyl-L-ornithine + H2O -> Acetate + Ornithine  (cytosol)
   Genes: WP_051610236.1

2. Ornithine carbamoyltransferase, EC 2.1.3.3
   Carbamoyl phosphate + Ornithine <-> L-Citrulline + H+ + Phosphate  (cytosol)
   Genes: WP_028880225.1

3. Argininosuccinate synthase, EC 6.3.4.5
   L-Aspartate + ATP + L-Citrulline -> AMP + N(omega)-(L-Arginino)succinate + H+ + Diphosphate  (cytosol)
   Genes: WP_028877866.1 or WP_038013906.1

4. Argininosuccinate lyase, EC 4.3.2.1
   N(omega)-(L-Arginino)succinate <-> L-Arginine + Fumarate  (cytosol)
   Genes: WP_038013987.1

5. Arginine decarboxylase, EC 4.1.1.19
   L-Arginine + H+ -> Agmatine + CO2  (cytosol)
   Genes: WP_028879621.1

6. Agmatinase, EC 3.5.3.11
   Agmatine + H2O -> Putrescine + Urea  (cytosol)
   Genes: WP_028879620.1

7. Putrescine Transaminase, EC 2.6.1.82
   2-Oxoglutarate + Putrescine -> 4-Aminobutanal + L-Glutamate  (cytosol)
   Genes: WP_028878905.1 or WP_028880079.1

8. Aminobutyraldehyde dehydrogenase, EC 1.2.1.3
   4-Aminobutanal + H2O + Nicotinamide adenine dinucleotide -> 4-Aminobutanoate + 2 H+ + Nicotinamide adenine dinucleotide - reduced  (cytosol)

9. 4-aminobutyrate transaminase, EC 2.6.1.19
   4-Aminobutanoate + 2-Oxoglutarate -> L-Glutamate + Succinic semialdehyde  (cytosol)
   Genes: WP_028880079.1 or WP_028880224.1 or WP_038013466.1

10. N-acetylglutamate synthase, EC 2.3.1.1
   Acetyl-CoA + L-Glutamate -> N-Acetyl-L-glutamate + Coenzyme A + H+  (cytosol)
   Genes: WP_028879414.1

11. Acetylglutamate kinase, EC 2.7.2.8
   N-Acetyl-L-glutamate + ATP -> N-Acetyl-L-glutamyl 5-phosphate + ADP  (cytosol)
   Genes: WP_051609544.1

12. N-acetyl-g-glutamyl-phosphate reductase, EC 1.2.1.38
   N-Acetyl-L-glutamate 5-semialdehyde + Nicotinamide adenine dinucleotide phosphate + Phosphate <-> N-Acetyl-L-glutamyl 5-phosphate + H+ + Nicotinamide adenine dinucleotide phosphate - reduced  (cytosol)

13. Acetylornithine transaminase, EC 2.6.1.11
   N2-Acetyl-L-ornithine + 2-Oxoglutarate <-> N-Acetyl-L-glutamate 5-semialdehyde + L-Glutamate  (cytosol)
   Genes: WP_028880224.1

14. N-acetylornithine deacetylase
   N-Acetyl-L-glutamate 5-semialdehyde + H2O -> Acetate + L-Glutamate 5-semialdehyde  (cytosol)
   Genes: WP_051610236.1

15. L-glutamate 5-semialdehyde dehydratase (spontaneous)
   L-Glutamate 5-semialdehyde -> 1-Pyrroline-5-carboxylate + H+ + H2O  (cytosol)
   Genes: none (spontaneous)

16. 1-pyrroline-5-carboxylate dehydrogenase, EC 1.5.1.12
   1-Pyrroline-5-carboxylate + 2 H2O + Nicotinamide adenine dinucleotide -> L-Glutamate + H+ + Nicotinamide adenine dinucleotide - reduced  (cytosol)
   Genes: WP_028879347.1

17. Glutamate 5-kinase, EC 2.7.2.11
   ATP + L-Glutamate -> ADP + L-Glutamate 5-phosphate  (cytosol)
   Genes: WP_028877848.1

18. Glutamate-5-semialdehyde dehydrogenase, EC 1.2.1.41
   L-Glutamate 5-phosphate + H+ + Nicotinamide adenine dinucleotide phosphate - reduced -> L-Glutamate 5-semialdehyde + Nicotinamide adenine dinucleotide phosphate + Phosphate  (cytosol)
   Genes: WP_028877844.1

19. 2-keto-4-methylthiobutyrate transamination, EC 2.6.1.5, 2.6.1.57
   L-Glutamate + 2-keto-4-methylthiobutyrate -> 2-Oxoglutarate + L-Methionine  (cytosol)
   Genes: WP_028879643.1

20. Ornithine transaminase, EC 2.6.1.13
   2-Oxoglutarate + Ornithine -> L-Glutamate + L-Glutamate 5-semialdehyde  (cytosol)
   Genes: WP_028880224.1

21. Pyrroline-5-carboxylate reductase, EC 1.5.1.2
   1-Pyrroline-5-carboxylate + 2 H+ + Nicotinamide adenine dinucleotide phosphate - reduced -> Nicotinamide adenine dinucleotide phosphate + L-Proline  (cytosol)
   Genes: WP_028879596.1

22. Proline dehydrogenase, EC 1.5.99.8
   Flavin adenine dinucleotide oxidized + L-Proline -> 1-Pyrroline-5-carboxylate + Flavin adenine dinucleotide reduced + H+  (cytosol)
   Genes: WP_028879347.1 or WP_028880260.1

23. Succinate-semialdehyde dehydrogenase (NAD), EC 1.2.1.24
   H2O + Nicotinamide adenine dinucleotide + Succinic semialdehyde -> 2 H+ + Nicotinamide adenine dinucleotide - reduced + Succinate  (cytosol)
   Genes: WP_028879352.1 or WP_028880075.1 or WP_028880090.1 or WP_028880429.1

24. Succinate-semialdehyde dehydrogenase (NADP), EC 1.2.1.79
   H2O + Nicotinamide adenine dinucleotide phosphate + Succinic semialdehyde -> 2 H+ + Nicotinamide adenine dinucleotide phosphate - reduced + Succinate  (cytosol)
   Genes: WP_028877945.1 or WP_028879040.1 or WP_028879352.1 or WP_028880075.1 or WP_028880090.1

25. Spermidine synthase, EC 2.5.1.16
   S-Adenosylmethioninamine + Putrescine -> 5-Methylthioadenosine + H+ + Spermidine  (cytosol)
   Genes: WP_028879212.1

26. 5  methylthioadenosine phosphorylase, EC 2.4.2.28
   5-Methylthioadenosine + Phosphate -> Adenine + 5-Methylthio-5-deoxy-D-ribose 1-phosphate  (cytosol)
   Genes: WP_028878763.1

27. 5-methylthioribose-1-phosphate isomerase, EC 5.3.1.23
   5-Methylthio-5-deoxy-D-ribose 1-phosphate <-> 5-Methylthio-5-deoxy-D-ribulose 1-phosphate  (cytosol)
   Genes: WP_028878765.1

28. 5-Methylthio-5-deoxy-D-ribulose 1-phosphate dehydratase, EC 4.2.1.109
   5-Methylthio-5-deoxy-D-ribulose 1-phosphate -> H2O + 2,3-diketo-5-methylthio-1-phosphopentane  (cytosol)

29. 2 3 diketo 5 methylthio 1 phosphopentane degradation reaction
   3 H2O + 2,3-diketo-5-methylthio-1-phosphopentane -> Formate + 6 H+ + Phosphate + 2-keto-4-methylthiobutyrate  (cytosol)

30. Glutathionylspermidine synthetase, EC 6.3.1.8, 6.3.1.9
   ATP + Reduced glutathione + Spermidine -> ADP + Glutathionylspermidine + H+ + Phosphate  (cytosol)
   Genes: WP_028877856.1

31. Glutathionylspermidine amidase, EC 3.5.1.-, 3.5.1.78
   Glutathionylspermidine + H2O -> Reduced glutathione + Spermidine  (cytosol)
   Genes: WP_028877856.1

32. Ornithine cyclodeaminase, EC 4.3.1.12
   Ornithine -> Ammonium + L-Proline  (cytosol)
   Genes: WP_028878887.1 or WP_028880034.1

33. Ornithine Decarboxylase, EC 4.1.1.17
   H+ + Ornithine -> CO2 + Putrescine  (cytosol)
   Genes: WP_028880757.1

34. Adenosylmethionine decarboxylase, EC 4.1.1.50
   S-Adenosyl-L-methionine + H+ -> S-Adenosylmethioninamine + CO2  (cytosol)
   Genes: WP_028879211.1

35. Aminopeptidase (pro-gly)
   H2O + L-Prolinylglycine -> Glycine + L-Proline  (cytosol)
   Genes: WP_028878838.1 or WP_028879309.1 or WP_028879438.1

36. Carbamoyl-phosphate synthase (glutamine-hydrolysing), EC 6.3.5.5
   2 ATP + L-Glutamine + H2O + Bicarbonate -> 2 ADP + Carbamoyl phosphate + L-Glutamate + 2 H+ + Phosphate  (cytosol)
   Genes: WP_028880539.1 or WP_084149113.1 or (WP_028880539.1 and WP_084149113.1)

Genes: WP_028880079.1, WP_028880224.1, WP_038013466.1, WP_051609544.1, WP_028879414.1, WP_051610236.1, WP_028879211.1, WP_028879620.1, WP_028878838.1, WP_028879309.1, WP_028879438.1, WP_028879621.1, WP_038013987.1, WP_028877866.1, WP_038013906.1, WP_028880539.1, WP_084149113.1, WP_028877844.1, WP_028877848.1, WP_028877856.1, WP_028878763.1, WP_028878765.1, WP_028880225.1, WP_028878887.1, WP_028880034.1, WP_028880757.1, WP_028879347.1, WP_028879596.1, WP_028880260.1, WP_028878905.1, WP_028879212.1, WP_028879352.1, WP_028880075.1, WP_028880090.1, WP_028880429.1, WP_028877945.1, WP_028879040.1, WP_028879643.1